# Cyanoamino acid metabolism - Gimesia alba
KEGG pathway gaz00460
Organism: Gimesia alba (Prokaryotes > Bacteria > Planctomycetota > Gimesia)
Projected from a reference pathway through KEGG orthologs, so not all of it need apply to this organism.
Only part of this genome's gene assignments is listed here.
Class: Metabolism > Metabolism of other amino acids

Reactions
3-Cyano-L-alanine => gamma-Glutamyl-beta-cyanoalanine. 3-Cyano-L-alanine + L-Glutamate <=> gamma-Glutamyl-beta-cyanoalanine + H2O (R03970, EC 2.3.2.2). Catalysed by gamma-glutamyltranspeptidase / glutathione hydrolase: ggt (Pan241w_59690).
3-Aminopropiononitrile => gamma-Glutamyl-beta-aminopropiononitrile. 3-Aminopropiononitrile + L-Glutamate <=> gamma-Glutamyl-beta-aminopropiononitrile + H2O (R03971, EC 2.3.2.2). Catalysed by gamma-glutamyltranspeptidase / glutathione hydrolase: ggt.
Glycine <=> L-Serine. 5,10-Methylenetetrahydrofolate + Glycine + H2O <=> Tetrahydrofolate + L-Serine (R00945, EC 2.1.2.1). Catalysed by glycine hydroxymethyltransferase: glyA (Pan241w_23050).
